Polyprenyl Metabolism in Capnocytophaga gingivalis ATCC 33624
Subsystem of EMBL GEMs Capnocytophaga gingivalis ATCC 33624, a genome-scale metabolic model of Capnocytophaga gingivalis ATCC 33624. It holds 3 reactions and 1 gene.
The model file names no subsystems; reactions are grouped by the subsystem or pathway that their identifiers have in BiGG, VMH, KEGG or MetaCyc, so a group may be only a fragment of its pathway.

reaction | equation | compartment | EC | gene rule | PMID
DPPS: Decaprenyl synthase | Farnesyl diphosphate + 7 Isopentenyl diphosphate -> 7 Diphosphate + All trans Decaprenyl diphosphate | cytosol | 2.5.1.91 | WP_002669331.1 | -
UDPDPS: Undecaprenyl-diphosphate synthase | Isopentenyl diphosphate + All trans Decaprenyl diphosphate -> Diphosphate + Undecaprenyl diphosphate | cytosol | - | WP_002669331.1 | -
MECDPDH: 2C-methyl-D-erythritol 2,4 cyclodiphosphate dehydratase | 2-C-methyl-D-erythritol 2,4-cyclodiphosphate + H+ -> 1-hydroxy-2-methyl-2-(E)-butenyl 4-diphosphate + H2O | cytosol | - | - | -